Organism: Streptomyces vietnamensis. Proteins placed by automatic annotation (unreviewed entries).

Member: cytochrome-c oxidase (EC 7.1.1.9). Genes: SVTN_08340 (A0A0B5HQQ8), SVTN_10455 (A0A0B5HWJ4)
  4 Fe(II)-[cytochrome c] + O2 + 8 H(+)(in) = 4 Fe(III)-[cytochrome c] + 2 H2O + 4 H(+)(out) [RHEA:11436]

Pathway: oxidative phosphorylation (energy metabolism) in Streptomyces vietnamensis.
